# Pentose phosphate pathway - Gimibacter soli
KEGG pathway gso00030
Organism: Gimibacter soli (Prokaryotes > Bacteria > Alphaproteobacteria > Gimibacter)
Derived from the reference map by orthology, which does not show that the pathway is active here.
Class: Metabolism > Carbohydrate metabolism

[Pentose phosphate pathway, non-oxidative phase, fructose-6P => ribose-5P (module M00007, complete in this genome)]
1) D-Fructose 6-phosphate + D-Glyceraldehyde 3-phosphate <=> D-Erythrose 4-phosphate + D-Xylulose 5-phosphate (R01067, EC 2.2.1.1). Catalysed by transketolase: tkt (PH603_15485).
2) D-Erythrose 4-phosphate + D-Fructose 6-phosphate <=> Sedoheptulose 7-phosphate + D-Glyceraldehyde 3-phosphate. Sedoheptulose 7-phosphate + D-Glyceraldehyde 3-phosphate <=> D-Erythrose 4-phosphate + D-Fructose 6-phosphate (R08575, EC 2.2.1.2). Catalysed by transaldolase: fsa (PH603_15300).
3) Sedoheptulose 7-phosphate + D-Glyceraldehyde 3-phosphate <=> D-Ribose 5-phosphate + D-Xylulose 5-phosphate (R01641, EC 2.2.1.1). Catalysed by transketolase: tkt.
4) D-Xylulose 5-phosphate <=> D-Ribulose 5-phosphate. D-Ribulose 5-phosphate <=> D-Xylulose 5-phosphate (R01529, EC 5.1.3.1). Catalysed by ribulose-phosphate 3-epimerase: rpe (PH603_02625).
5) D-Ribulose 5-phosphate <=> D-Ribose 5-phosphate. D-Ribose 5-phosphate <=> D-Ribulose 5-phosphate (R01056, EC 5.3.1.6). Catalysed by ribose 5-phosphate isomerase B: rpiB (PH603_10655).

[Entner-Doudoroff pathway, glucose-6P => glyceraldehyde-3P + pyruvate (module M00008, complete in this genome)]
1) beta-D-Glucose 6-phosphate => D-Glucono-1,5-lactone 6-phosphate. beta-D-Glucose 6-phosphate + NADP+ <=> D-Glucono-1,5-lactone 6-phosphate + NADPH + H+ (R02736, EC 1.1.1.363, 1.1.1.49). Catalysed by glucose-6-phosphate 1-dehydrogenase: zwf (PH603_16155).
2) D-Glucono-1,5-lactone 6-phosphate => 6-Phospho-D-gluconate. D-Glucono-1,5-lactone 6-phosphate + H2O <=> 6-Phospho-D-gluconate (R02035, EC 3.1.1.31). Catalysed by 6-phosphogluconolactonase: pgl (PH603_16150).
3) 6-Phospho-D-gluconate => 2-Dehydro-3-deoxy-6-phospho-D-gluconate. 6-Phospho-D-gluconate <=> 2-Dehydro-3-deoxy-6-phospho-D-gluconate + H2O (R02036, EC 4.2.1.12). Catalysed by phosphogluconate dehydratase: edd (PH603_16145).
4) 2-Dehydro-3-deoxy-6-phospho-D-gluconate <=> D-Glyceraldehyde 3-phosphate + Pyruvate (R05605, EC 4.1.2.14). Catalysed by 2-dehydro-3-deoxyphosphogluconate aldolase / (4S)-4-hydroxy-2-oxoglutarate aldolase: eda (PH603_16140).

[Pentose phosphate pathway (Pentose phosphate cycle) (module M00004, partly present)]
1) beta-D-Glucose 6-phosphate => D-Glucono-1,5-lactone 6-phosphate. Reaction R02736 (zwf), as in step 1 of module M00008. Alternatively: beta-D-Glucose 6-phosphate + NAD+ <=> D-Glucono-1,5-lactone 6-phosphate + NADH + H+ (R10907, EC 1.1.1.363). Catalysed by glucose-6-phosphate 1-dehydrogenase: zwf.
2) D-Glucono-1,5-lactone 6-phosphate => 6-Phospho-D-gluconate. Reaction R02035 (pgl), as in step 2 of module M00008.
3) 6-Phospho-D-gluconate => D-Ribulose 5-phosphate. Reaction R01528 or R10221. No gene is listed for this step.
4) D-Ribulose 5-phosphate <=> D-Xylulose 5-phosphate. Reaction R01529 (rpe), as in step 4 of module M00007.
5) From the product of step 3: D-Ribulose 5-phosphate <=> D-Ribose 5-phosphate. Reaction R01056 (rpiB), as in step 5 of module M00007.
6) D-Ribose 5-phosphate + D-Xylulose 5-phosphate <=> Sedoheptulose 7-phosphate + D-Glyceraldehyde 3-phosphate. Reaction R01641 (tkt), as in step 3 of module M00007.
7) Sedoheptulose 7-phosphate + D-Glyceraldehyde 3-phosphate <=> D-Erythrose 4-phosphate + D-Fructose 6-phosphate. Reaction R08575 (fsa), as in step 2 of module M00007.
8) D-Erythrose 4-phosphate + D-Xylulose 5-phosphate <=> D-Fructose 6-phosphate + D-Glyceraldehyde 3-phosphate. Reaction R01067 (tkt), as in step 1 of module M00007.
9) D-Fructose 6-phosphate <=> alpha-D-Glucose 6-phosphate. alpha-D-Glucose 6-phosphate <=> D-Fructose 6-phosphate (R13199, EC 5.3.1.9). Catalysed by glucose-6-phosphate isomerase: PH603_05110.
10) alpha-D-Glucose 6-phosphate <=> beta-D-Glucose 6-phosphate (R02739, EC 5.3.1.9). Catalysed by glucose-6-phosphate isomerase: PH603_05110.

[Further reactions]
* D-Fructose 1,6-bisphosphate <=> D-Glyceraldehyde 3-phosphate. D-Fructose 1,6-bisphosphate <=> Glycerone phosphate + D-Glyceraldehyde 3-phosphate (R01068, EC 4.1.2.13). Catalysed by fructose-bisphosphate aldolase, class I: PH603_15465.
* D-Ribose 5-phosphate <=> 5-Phospho-alpha-D-ribose 1-diphosphate. ATP + D-Ribose 5-phosphate <=> AMP + 5-Phospho-alpha-D-ribose 1-diphosphate (R01049, EC 2.7.6.1). Catalysed by ribose-phosphate pyrophosphokinase: PH603_05305.
* 2-Dehydro-3-deoxy-D-gluconate => 2-Dehydro-3-deoxy-6-phospho-D-gluconate. ATP + 2-Dehydro-3-deoxy-D-gluconate <=> ADP + 2-Dehydro-3-deoxy-6-phospho-D-gluconate (R01541, EC 2.7.1.45). Catalysed by 2-dehydro-3-deoxygluconokinase: PH603_14980.
* D-Fructose 1,6-bisphosphate => D-Fructose 6-phosphate. D-Fructose 1,6-bisphosphate + H2O <=> D-Fructose 6-phosphate + Orthophosphate (R00762, EC 3.1.3.11). Catalysed by fructose-1,6-bisphosphatase II / sedoheptulose-1,7-bisphosphatase: glpX (PH603_11225).
* alpha-D-Glucose 6-phosphate <=> beta-D-Fructose 6-phosphate (R02740, EC 5.3.1.9). Catalysed by glucose-6-phosphate isomerase: PH603_05110.
* D-Gluconic acid => 6-Phospho-D-gluconate. ATP + D-Gluconic acid <=> ADP + 6-Phospho-D-gluconate (R01737, EC 2.7.1.12). Catalysed by gluconokinase: PH603_13150.
* D-Glycerate => 2-Phospho-D-glycerate. D-Glycerate + ATP <=> 2-Phospho-D-glycerate + ADP (R08572, EC 2.7.1.165). Catalysed by glycerate 2-kinase: PH603_09825.
* alpha-D-Ribose 1-phosphate <=> D-Ribose 5-phosphate (R01057, EC 5.4.2.7). Catalysed by phosphopentomutase: PH603_14315.
* 2-Deoxy-D-ribose 1-phosphate <=> 2-Deoxy-D-ribose 5-phosphate (R02749, EC 5.4.2.7). Catalysed by phosphopentomutase: PH603_14315.
* 2-Deoxy-D-ribose 5-phosphate <=> D-Glyceraldehyde 3-phosphate. 2-Deoxy-D-ribose 5-phosphate <=> D-Glyceraldehyde 3-phosphate + Acetaldehyde (R01066, EC 4.1.2.4). Catalysed by deoxyribose-phosphate aldolase: deoC (PH603_06950).

[Modules complete in this genome]
* PRPP biosynthesis, ribose-5P => PRPP (M00005)
* Pentose phosphate pathway, non-oxidative phase, fructose-6P => ribose-5P (M00007)
* Entner-Doudoroff pathway, glucose-6P => glyceraldehyde-3P + pyruvate (M00008)
